Nicotinate and nicotinamide metabolism - Roseovarius pelagicus
KEGG pathway rpel00760
Organism: Roseovarius pelagicus (Prokaryotes > Bacteria > Alphaproteobacteria > Roseovarius)
Genes are placed on KEGG's reference pathway by orthology. The organism may not use every step.
Class: Metabolism > Metabolism of cofactors and vitamins

## Reactions
- Maleamate => Maleic acid. Maleic acid + Ammonia <=> Maleamate + H2O (R03540, EC 3.5.1.107). Catalysed by maleamate amidohydrolase: N7U68_18690.
- Maleic acid <=> Fumarate (R01087, EC 5.2.1.1). Catalysed by maleate isomerase: N7U68_01745, N7U68_08640, N7U68_00935, N7U68_00980.
- Nicotinate D-ribonucleotide <=> Deamino-NAD+. ATP + Nicotinate D-ribonucleotide <=> Diphosphate + Deamino-NAD+ (R03005, EC 2.7.7.18). Catalysed by nicotinate-nucleotide adenylyltransferase: N7U68_15685.
- Deamino-NAD+ => NAD+. ATP + Deamino-NAD+ + Ammonia <=> AMP + Diphosphate + NAD+ (R00189, EC 6.3.1.5). Catalysed by NAD+ synthase: N7U68_15585.
- Succinate semialdehyde => Succinate. Succinate semialdehyde + NAD+ + H2O <=> Succinate + NADH + H+ (R00713, EC 1.2.1.16). Catalysed by succinate-semialdehyde dehydrogenase / glutarate-semialdehyde dehydrogenase: N7U68_09960, N7U68_11610, N7U68_00135.
- Succinate semialdehyde => Succinate. Succinate semialdehyde + NADP+ + H2O <=> Succinate + NADPH + H+ (R00714, EC 1.2.1.16, 1.2.1.79). Catalysed by succinate-semialdehyde dehydrogenase / glutarate-semialdehyde dehydrogenase: N7U68_09960, N7U68_11610, N7U68_00135.
- 6-Hydroxynicotinate => 6-Oxo-1,4,5,6-tetrahydronicotinate. 6-Hydroxynicotinate + Reduced ferredoxin <=> 6-Oxo-1,4,5,6-tetrahydronicotinate + Oxidized ferredoxin (R03164, EC 1.3.7.1). Catalysed by 6-hydroxynicotinate reductase: N7U68_11810.
- Nicotinate D-ribonucleotide <=> Nicotinate. Nicotinate D-ribonucleotide + Diphosphate + ADP + Orthophosphate <=> Nicotinate + 5-Phospho-alpha-D-ribose 1-diphosphate + ATP + H2O + H+ (R01724, EC 6.3.4.21). Catalysed by nicotinate phosphoribosyltransferase: pncB (N7U68_11900).
- Nicotinate D-ribonucleotide => Nicotinate D-ribonucleoside. Nicotinate D-ribonucleotide + H2O <=> Nicotinate D-ribonucleoside + Orthophosphate (R03346, EC 3.1.3.5). Catalysed by 5'/3'-nucleotidase: surE (N7U68_02370); 5'-nucleotidase / UDP-sugar diphosphatase: N7U68_18000.
- Nicotinate D-ribonucleoside <=> Nicotinate. Nicotinate D-ribonucleoside + Orthophosphate <=> Nicotinate + alpha-D-Ribose 1-phosphate + H+ (R02295, EC 2.4.2.1). Catalysed by purine-nucleoside phosphorylase: deoD (N7U68_09825).
- Deamino-NAD+ => Nicotinate D-ribonucleotide. Deamino-NAD+ + H2O <=> AMP + Nicotinate D-ribonucleotide (R03004, EC 3.6.1.22, 3.6.1.9). Catalysed by NAD+ diphosphatase: nudC (N7U68_08165); nucleoside triphosphate diphosphatase: mazG (N7U68_04610).
- Nicotinamide => Nicotinate. Nicotinamide + H2O <=> Nicotinate + Ammonia (R01268, EC 3.5.1.19). Catalysed by nicotinamidase/pyrazinamidase: pncA (N7U68_12840).
- NAD+ => Nicotinamide D-ribonucleotide. NAD+ + H2O <=> AMP + Nicotinamide D-ribonucleotide (R00103, EC 3.6.1.22, 3.6.1.9). Catalysed by NAD+ diphosphatase: nudC; nucleoside triphosphate diphosphatase: mazG.
- Nicotinamide D-ribonucleotide <=> NAD+. ATP + Nicotinamide D-ribonucleotide <=> Diphosphate + NAD+ (R00137, EC 2.7.7.18). Catalysed by nicotinate-nucleotide adenylyltransferase: N7U68_15685.
- NAD+ <=> NADP+. NADPH + NAD+ <=> NADP+ + NADH (R00112, EC 1.6.1.1). Catalysed by NAD(P) transhydrogenase: sthA (N7U68_09650).
- NAD+ => Nicotinamide. NAD+ + Histone N6-acetyl-L-lysine + H2O <=> Nicotinamide + Histone-L-lysine + O-Acetyl-ADP-ribose + H+ (R10633, EC 2.3.1.286). Catalysed by NAD-dependent protein deacetylase/lipoamidase: N7U68_06855.
- NAD+ => Nicotinamide. NAD+ + Protein N6-acetyl-L-lysine + H2O <=> Nicotinamide + Protein lysine + O-Acetyl-ADP-ribose + H+ (R10634, EC 2.3.1.286). Catalysed by NAD-dependent protein deacetylase/lipoamidase: N7U68_06855.
- NAD+ <=> NADP+. NADPH + NAD+ + H+ <=> NADP+ + NADH + H+ (R13176, EC 7.1.1.1). Catalysed by proton-translocating NAD(P)+ transhydrogenase subunit alpha: N7U68_04965; proton-translocating NAD(P)+ transhydrogenase subunit beta: N7U68_04960.
- Nicotinamide D-ribonucleotide => Nicotinate D-ribonucleotide. Nicotinamide D-ribonucleotide + H2O <=> Nicotinate D-ribonucleotide + Ammonia (R02322, EC 3.5.1.42). Catalysed by nicotinamide-nucleotide amidase: N7U68_03035.
- Nicotinamide D-ribonucleotide => Nicotinamide-beta-riboside. Nicotinamide D-ribonucleotide + H2O <=> Nicotinamide-beta-riboside + Orthophosphate (R02323, EC 3.1.3.5). Catalysed by 5'/3'-nucleotidase: surE; 5'-nucleotidase / UDP-sugar diphosphatase: N7U68_18000.
- Nicotinamide-beta-riboside <=> Nicotinamide. Nicotinamide-beta-riboside + Orthophosphate <=> Nicotinamide + alpha-D-Ribose 1-phosphate (R02294, EC 2.4.2.1). Catalysed by purine-nucleoside phosphorylase: deoD.
